A KEGG organism pathway
Organism: Intestinibaculum porci (Prokaryotes > Bacteria > other Bacillota > Intestinibaculum)
The steps and any description are KEGG's general ones. This genome's genes are matched to them by orthology.
Only part of this genome's gene assignments is listed here.

Reaction sequence 1:
1) Pantothenate => D-4'-Phosphopantothenate. ATP + Pantothenate <=> ADP + D-4'-Phosphopantothenate (R03018, EC 2.7.1.33). Catalysed by type III pantothenate kinase: coaX (SG0102_19690).
2) D-4'-Phosphopantothenate => (R)-4'-Phosphopantothenoyl-L-cysteine. CTP + D-4'-Phosphopantothenate + L-Cysteine <=> CMP + Diphosphate + (R)-4'-Phosphopantothenoyl-L-cysteine (R04231, EC 6.3.2.5). Catalysed by phosphopantothenoylcysteine decarboxylase / phosphopantothenate---cysteine ligase: SG0102_19680.
3) (R)-4'-Phosphopantothenoyl-L-cysteine => Pantetheine 4'-phosphate. (R)-4'-Phosphopantothenoyl-L-cysteine <=> Pantetheine 4'-phosphate + CO2 (R03269, EC 4.1.1.36). Catalysed by phosphopantothenoylcysteine decarboxylase / phosphopantothenate---cysteine ligase: SG0102_19680.
4) Pantetheine 4'-phosphate <=> Dephospho-CoA. ATP + Pantetheine 4'-phosphate <=> Diphosphate + Dephospho-CoA (R03035, EC 2.7.7.3). Catalysed by pantetheine-phosphate adenylyltransferase: coaD (SG0102_18350).
5) Dephospho-CoA => CoA. ATP + Dephospho-CoA <=> ADP + CoA (R00130, EC 2.7.1.24). Catalysed by dephospho-CoA kinase: coaE (SG0102_11980).

Further reactions:
2-Dehydropantoate <=> (R)-Pantoate. (R)-Pantoate + NADP+ <=> 2-Dehydropantoate + NADPH + H+ (R02472, EC 1.1.1.169). Catalysed by 2-dehydropantoate 2-reductase: SG0102_15440, arbA (SG0102_29860).
L-Valine <=> 3-Methyl-2-oxobutanoic acid. L-Valine + 2-Oxoglutarate <=> 3-Methyl-2-oxobutanoic acid + L-Glutamate (R01214, EC 2.6.1.42). Catalysed by branched-chain amino acid aminotransferase: ilvK (SG0102_11040).
3-Aminopropanal => beta-Alanine. 3-Aminopropanal + NAD+ + H2O <=> beta-Alanine + NADH + H+ (R00904, EC 1.2.1.3). Catalysed by aldehyde dehydrogenase (NAD+): SG0102_19720, aldH (SG0102_29590).
CoA + Apo-[acyl-carrier protein] => Acyl-carrier protein + Adenosine 3',5'-bisphosphate. CoA + Apo-[acyl-carrier protein] <=> Adenosine 3',5'-bisphosphate + Acyl-carrier protein (R01625, EC 2.7.8.7). Catalysed by holo-[acyl-carrier protein] synthase: acpS (SG0102_15880).
Pyruvate => (S)-2-Acetolactate. (S)-2-Acetolactate + CO2 <=> 2 Pyruvate (R00226, EC 2.2.1.6). Catalysed by acetolactate synthase I/II/III large subunit: ilvB (SG0102_05680); acetolactate synthase I/III small subunit: ilvH (SG0102_05620).
(S)-2-Acetolactate => (R)-2,3-Dihydroxy-3-methylbutanoate. (R)-2,3-Dihydroxy-3-methylbutanoate + NADP+ <=> (S)-2-Acetolactate + NADPH + H+ (R04439, EC 1.1.1.86). Catalysed by ketol-acid reductoisomerase: ilvC (SG0102_05630).
(R)-2,3-Dihydroxy-3-methylbutanoate => 3-Methyl-2-oxobutanoic acid. (R)-2,3-Dihydroxy-3-methylbutanoate <=> 3-Methyl-2-oxobutanoic acid + H2O (R04441, EC 4.2.1.9). Catalysed by dihydroxy-acid dehydratase: ilvD (SG0102_05670).
3-Ureidopropionate => beta-Alanine. 3-Ureidopropionate + H2O <=> beta-Alanine + CO2 + Ammonia (R00905, EC 3.5.1.6). Catalysed by beta-ureidopropionase: SG0102_25520.
Pantetheine => Pantetheine 4'-phosphate. ATP + Pantetheine <=> ADP + Pantetheine 4'-phosphate (R02971, EC 2.7.1.33). Catalysed by type III pantothenate kinase: coaX.
N-((R)-Pantothenoyl)-L-cysteine => (R)-4'-Phosphopantothenoyl-L-cysteine. ATP + N-((R)-Pantothenoyl)-L-cysteine <=> ADP + (R)-4'-Phosphopantothenoyl-L-cysteine (R04391, EC 2.7.1.33). Catalysed by type III pantothenate kinase: coaX.

Name of this pathway: Pantothenate and CoA biosynthesis - Intestinibaculum porci
KEGG pathway ebm00770
Class: Metabolism > Metabolism of cofactors and vitamins

Modules complete in this genome:
Valine/isoleucine biosynthesis, pyruvate => valine / 2-oxobutanoate => isoleucine (M00019)
Coenzyme A biosynthesis, pantothenate => CoA (M00120)
